CTP biosynthesis via de novo pathway in Halomicronema hongdechloris C2206

Class: Pyrimidine metabolism. Proteins placed by automatic annotation (unreviewed entries).

Sub-pathway: UDP from UMP (UMPK route)
Step 1 of 1: UMP kinase (EC 2.7.4.22). Genes: pyrH (XM38_022880, A0A1Z3HM30)
  UMP + ATP = UDP + ADP [RHEA:24400]

Sub-pathway: CTP from UDP
Step 2 of 2: CTP synthase (glutamine hydrolyzing) (EC 6.3.4.2). Genes: pyrG (XM38_026760, A0A1Z3HN53)
  UTP + L-glutamine + ATP + H2O = CTP + L-glutamate + ADP + phosphate + 2 H(+) [RHEA:26426]
  UTP + NH4(+) + ATP = CTP + ADP + phosphate + 2 H(+) [RHEA:16597]
  L-glutamine + H2O = L-glutamate + NH4(+) [RHEA:15889]
